Malonyl-CoA biosynthesis in Histidinibacterium lentulum

Class: Lipid metabolism. Proteins placed by automatic annotation (unreviewed entries).

Sub-pathway: malonyl-CoA from acetyl-CoA
Step 1 of 1: biotin carboxylase (EC 6.3.4.14). Genes: accC (EAT49_16955, A0A3N2QU98)
  N(6)-biotinyl-L-lysyl-[protein] + hydrogencarbonate + ATP = N(6)-carboxybiotinyl-L-lysyl-[protein] + ADP + phosphate + H(+) [RHEA:13501]
Step 1 of 1: acetyl-CoA carboxytransferase (EC 2.1.3.15). Genes: accD (EAT49_11095, A0A3N2R0R6), accA (EAT49_09350, A0A3N2R4V9)
  N(6)-carboxybiotinyl-L-lysyl-[protein] + acetyl-CoA = N(6)-biotinyl-L-lysyl-[protein] + malonyl-CoA [RHEA:54728]
